Organism: Aspergillus fumigatiaffinis. Proteins placed by automatic annotation (unreviewed entries).

Member: enoyl-CoA hydratase 2 (EC 4.2.1.119); (3R)-hydroxyacyl-CoA dehydrogenase (EC 1.1.1.n12). Genes: CNMCM6805_006379 (A0A8H4H7L7)
  a (3R)-3-hydroxyacyl-CoA = a (2E)-enoyl-CoA + H2O [RHEA:26526]
  a (3R)-3-hydroxyacyl-CoA + NAD(+) = a 3-oxoacyl-CoA + NADH + H(+) [RHEA:32711]
Other members. Genes: CNMCM6805_007229 (A0A8H4M7M8)

Pathway: fatty acid beta-oxidation (lipid metabolism) in Aspergillus fumigatiaffinis.
